Protein lipoylation via exogenous pathway in Ezakiella coagulans

Class: Protein modification. Proteins placed by automatic annotation (unreviewed entries).

Sub-pathway: protein N(6)-(lipoyl)lysine from lipoate
Step 1 of 2: lipoate--protein ligase (EC 6.3.1.20). Genes: C7381_10167 (A0A2U1E6I8)
  L-lysyl-[lipoyl-carrier protein] + (R)-lipoate + ATP = N(6)-[(R)-lipoyl]-L-lysyl-[lipoyl-carrier protein] + AMP + diphosphate + H(+) [RHEA:49288]
